Organism: Devosia chinhatensis. Proteins placed by automatic annotation (unreviewed entries).

Sub-pathway: FAD from FMN
Step 1 of 1: FAD synthase (EC 2.7.7.2); riboflavin kinase (EC 2.7.1.26). Genes: VE26_01130 (A0A0F5FIP5)
  FMN + ATP + H(+) = FAD + diphosphate [RHEA:17237]
  riboflavin + ATP = FMN + ADP + H(+) [RHEA:14357]

Pathway: FAD biosynthesis (cofactor biosynthesis) in Devosia chinhatensis.
